Organism: Homo sapiens

Components:
- F13A1 (Coagulation factor XIII A chain, UniProt P00488)
- CLEC3B (Tetranectin, UniProt P05452)
- ALOX15 (Polyunsaturated fatty acid lipoxygenase ALOX15, UniProt P16050)
- MBNL2 (Muscleblind-like protein 2, UniProt Q5VZF2)
- ABCA12 (Glucosylceramide transporter ABCA12, UniProt Q86UK0)
- PDLIM2 (PDZ and LIM domain protein 2, UniProt Q96JY6)
- COXFA4L3 (Cytochrome c oxidase associated subunit FA4L3, UniProt Q9C002)
- MBNL1 (Muscleblind-like protein 1, UniProt Q9NR56)
- DUOX1 (Dual oxidase 1, UniProt Q9NRD9)
- MBNL3 (Muscleblind-like protein 3, UniProt Q9NUK0)

hu.MAP: huMAP3_07878.1
Evidence: machine learning method evidence used in automatic assertion (ECO:0008004)

Complex: Predicted complex ABCA12-ALOX15-CLEC3B-COXFA4L3 and others
Complex Portal accession: CPX-14050